One subsystem of EMBL GEMs Anoxybacillus gonensis G2, a genome-scale metabolic model of Anoxybacillus gonensis G2: 20 reactions and 22 genes.
The model file names no subsystems; reactions are grouped by the subsystem or pathway that their identifiers have in BiGG, VMH, KEGG or MetaCyc, so a group may be only a fragment of its pathway.

1. 3-deoxy-D-arabino-heptulosonate 7-phosphate synthetase, EC 2.5.1.54
   D-Erythrose 4-phosphate + H2O + Phosphoenolpyruvate -> 2-Dehydro-3-deoxy-D-arabino-heptonate 7-phosphate + Phosphate  (cytosol)
   Genes: WP_009361563.1

2. 3-dehydroquinate synthase, EC 4.2.3.4
   2-Dehydro-3-deoxy-D-arabino-heptonate 7-phosphate -> 3-Dehydroquinate + Phosphate  (cytosol)
   Genes: WP_019417619.1 or WP_035066770.1

3. 3-dehydroquinate dehydratase, irreversible, EC 4.2.1.10
   3-Dehydroquinate -> 3-Dehydroshikimate + H2O  (cytosol)
   Genes: WP_009373912.1

4. Shikimate dehydrogenase, EC 1.1.1.282
   3-Dehydroshikimate + H+ + NADPH <-> NADP+ + Shikimate  (cytosol)
   Genes: WP_019416876.1

5. Shikimate kinase, EC 2.7.1.71
   ATP + Shikimate -> ADP + H+ + Shikimate 5-phosphate  (cytosol)
   Genes: WP_035066770.1

6. 3-phosphoshikimate 1-carboxyvinyltransferase, EC 2.5.1.19
   Phosphoenolpyruvate + Shikimate 5-phosphate <-> 5-O-(1-Carboxyvinyl)-3-phosphoshikimate + Phosphate  (cytosol)
   Genes: WP_019417609.1

7. Chorismate synthase, EC 4.2.3.5
   5-O-(1-Carboxyvinyl)-3-phosphoshikimate -> Chorismate + Phosphate  (cytosol)
   Genes: WP_035066972.1

8. Anthranilate synthase, EC 4.1.3.27
   Chorismate + L-Glutamine -> Anthranilate + L-Glutamate + H+ + Pyruvate  (cytosol)
   Genes: WP_026011656.1 and WP_035067820.1

9. Anthranilate phosphoribosyltransferase, EC 2.4.2.18
   Anthranilate + 5-Phospho-alpha-D-ribose 1-diphosphate -> Diphosphate + N-(5-Phospho-D-ribosyl)anthranilate  (cytosol)
   Genes: WP_019417616.1

10. Phosphoribosylanthranilate isomerase (irreversible), EC 5.3.1.24
   N-(5-Phospho-D-ribosyl)anthranilate -> 1-(2-Carboxyphenylamino)-1-deoxy-D-ribulose 5-phosphate  (cytosol)
   Genes: WP_035066974.1

11. Indole-3-glycerol-phosphate synthase, EC 4.1.1.48
   1-(2-Carboxyphenylamino)-1-deoxy-D-ribulose 5-phosphate + H+ -> C'-(3-Indolyl)-glycerol 3-phosphate + CO2 + H2O  (cytosol)
   Genes: WP_019417615.1

12. Tryptophan synthase (indoleglycerol phosphate), EC 4.2.1.20
   C'-(3-Indolyl)-glycerol 3-phosphate + L-Serine -> Glyceraldehyde 3-phosphate + H2O + L-Tryptophan  (cytosol)
   Genes: WP_035066977.1 and WP_035066979.1

13. Phenylalanine transaminase, EC 2.6.1.9
   2-Oxoglutarate + L-Phenylalanine <-> L-Glutamate + Phenylpyruvate  (cytosol)
   Genes: WP_019417611.1 or WP_035066025.1 or WP_035066228.1

14. Tyrosine transaminase, EC 2.6.1.1, 2.6.1.5, 2.6.1.57
   2-Oxoglutarate + L-Tyrosine <-> 3-(4-Hydroxyphenyl)pyruvate + L-Glutamate  (cytosol)
   Genes: WP_019417611.1 or WP_035066228.1

15. Indolepyruvate ferredoxin oxidoreductase (phenylpyvurate)
   CoA + Phenylpyruvate + Ferredoxin (oxidized form 4:2) <-> CO2 + H+ + Phenylacetyl-CoA + Ferredoxin (reduced form 4:2)  (cytosol)

16. Indolepyruvate ferredoxin oxidoreductase
   CoA + Indolepyruvate + Ferredoxin (oxidized form 4:2) <-> CO2 + H+ + Ferredoxin (reduced form 4:2) + S-2-(indol-3-yl)acetyl-CoA  (cytosol)

17. Chorismate mutase, EC 5.4.99.5
   Chorismate -> Prephenate  (cytosol)
   Genes: WP_009361563.1 or WP_009361724.1 or WP_026011657.1

18. Prephenate dehydrogenase, EC 1.3.1.12
   NAD+ + Prephenate -> 3-(4-Hydroxyphenyl)pyruvate + CO2 + NADH  (cytosol)
   Genes: WP_019417610.1

19. Prephenate dehydratase, EC 4.2.1.91
   H+ + Prephenate -> CO2 + H2O + Phenylpyruvate  (cytosol)
   Genes: WP_035065554.1

20. Tryptophan synthase (indole), EC 4.2.1.20
   Indole + L-Serine -> H2O + L-Tryptophan  (cytosol)
   Genes: WP_035067338.1

Genes: WP_019417616.1, WP_026011656.1, WP_035067820.1, WP_009361563.1, WP_009361724.1, WP_026011657.1, WP_035066972.1, WP_019417619.1, WP_035066770.1, WP_009373912.1, WP_019417615.1, WP_019417611.1, WP_035066025.1, WP_035066228.1, WP_019417610.1, WP_035065554.1, WP_035066974.1, WP_019417609.1, WP_019416876.1, WP_035066977.1, WP_035066979.1, WP_035067338.1

Subsystem: Tyrosine, Tryptophan, and Phenylalanine Metabolism